ecModel (Yeast-Species-GEMs, ec_Eremothecium_sinecaudum_GEM): RNA degradation
Organism: Eremothecium sinecaudum
4 reactions and 6 genes.

1. phosphofructokinase (No1)
   ATP + D-fructose 6-phosphate + 7.7809e-07 prot_A0A0X8HTZ2 => ADP + D-fructose 1,6-bisphosphate + H+  (cytoplasm)
   Genes: PFK1 [A0A0X8HTZ2_9SACH]

2. phosphofructokinase (s7p) (No1)
   ATP + sedoheptulose 7-phosphate + 7.7809e-07 prot_A0A0X8HTZ2 => ADP + H+ + sedoheptulose 1,7-bisphosphate  (cytoplasm)
   Genes: PFK1 [A0A0X8HTZ2_9SACH]

3. enolase, EC 4.2.1.11
   2-phospho-D-glyceric acid => H2O + phosphoenolpyruvate  (cytoplasm)
   Genes: ERR2 [A0A109UZC9_9SACH] or ENO1 [YGR254W] or ENO2 [YHR174W] or ERR3 [YMR323W] or ERR1 [YOR393W]

4. enolase (reversible), EC 4.2.1.11
   H2O + phosphoenolpyruvate => 2-phospho-D-glyceric acid  (cytoplasm)
   Genes: ERR2 [A0A109UZC9_9SACH] or ENO1 [YGR254W] or ENO2 [YHR174W] or ERR3 [YMR323W] or ERR1 [YOR393W]

Genes: ERR2, ENO1, ENO2, ERR3, ERR1, PFK1